Carbohydrate-active enzymes of one genome, by CAZy family (locus or protein name [GenBank protein]).
Glycoside Hydrolases (GH) in 12 proteins; GlycosylTransferases (GT) in 20 proteins; Carbohydrate Esterases (CE) in 2 proteins; Carbohydrate-Binding Modules (CBM) in 4 proteins

GH1
  H6K60_03960 (LacG) [QRL28678.1]
GH13
  H6K60_06970 [QRL27092.1]
GH25
  H6K60_11485 [QRL27934.1]
GH32
  H6K60_04660 [QRL28803.1]
GH73
  H6K60_03475 [QRL28584.1]
  H6K60_05750 [QRL28967.1]
  H6K60_01865 [QRL28287.1]
  H6K60_05560 [QRL28936.1]
  H6K60_01485 [QRL28218.1]
GH170
  H6K60_03440 [QRL28578.1]
GHnc
  H6K60_02340 [QRL28372.1]
  H6K60_04400 [QRL28759.1]
GT2
  H6K60_10300 [QRL27726.1]
  H6K60_03175 [QRL28526.1]
  H6K60_10005 [QRL27668.1]
  H6K60_01200 (PgaC) [QRL28174.1]
GT4
  H6K60_07170 (BshA) [QRL27130.1]
  H6K60_02735 [QRL28449.1]
  H6K60_01810 (GtfA) [QRL28277.1]
  H6K60_11245 [QRL27890.1]
  H6K60_10680 [QRL27796.1]
  H6K60_03195 [QRL28530.1]
  H6K60_11590 [QRL27953.1]
GT8
  H6K60_01815 (GtfB) [QRL28278.1]
GT26
  H6K60_10320 [QRL29043.1]
GT28
  H6K60_07335 [QRL27161.1]
  H6K60_01335 [QRL28193.1]
GT51
  H6K60_05060 (SgtB) [QRL28874.1]
  H6K60_07210 [QRL27138.1]
  H6K60_05925 [QRL26890.1]
GT119
  H6K60_08970 [QRL27477.1]
  H6K60_04455 [QRL28769.1]
CE4
  H6K60_01190 (IcaB) [QRL28172.1]
CE9
  H6K60_10020 (NagA) [QRL27671.1]
CBM50
  H6K60_09725 [QRL27620.1]
  H6K60_07070 (EbpS) [QRL29032.1]
CBM50+CBM50
  H6K60_10210 [QRL27709.1]
CBM50+CBM50+CBM50
  H6K60_11250 (AaE) [QRL27891.1]

Together, these records describe Staphylococcus epidermidis HD12-8.